Valine, leucine, and isoleucine metabolism in Desulfotomaculum ferrireducens GSS09
Subsystem of EMBL GEMs Desulfotomaculum ferrireducens GSS09, a genome-scale metabolic model of Desulfotomaculum ferrireducens GSS09. It holds 15 reactions and 14 genes.
The model file names no subsystems; reactions are grouped by the subsystem or pathway that their identifiers have in BiGG, VMH, KEGG or MetaCyc, so a group may be only a fragment of its pathway.

1. Acetolactate synthase (ACLS), EC 2.2.1.6
   H+ + 2 Pyruvate -> (S)-2-Acetolactate + CO2  (cytosol)
   Genes: (WP_077712979.1 and WP_077712980.1) or (WP_077712979.1 and WP_077715191.1)

2. Ketol-acid reductoisomerase (2,3-dihydroxy-3-methylbutanoate) (KARA1), EC 1.1.1.86
   (R)-2,3-Dihydroxy-3-methylbutanoate + NADP+ <-> (S)-2-Acetolactate + H+ + NADPH  (cytosol)
   Genes: WP_077712981.1

3. Dihydroxy-acid dehydratase (2,3-dihydroxy-3-methylbutanoate) (DHAD1), EC 4.2.1.9
   (R)-2,3-Dihydroxy-3-methylbutanoate -> 3-Methyl-2-oxobutanoate + H2O  (cytosol)
   Genes: WP_077712978.1

4. 2-isopropylmalate synthase (IPPS), EC 2.3.3.13
   3-Methyl-2-oxobutanoate + Acetyl-CoA + H2O -> 3-Carboxy-3-hydroxy-4-methylpentanoate + CoA + H+  (cytosol)
   Genes: WP_077712983.1 or WP_077712987.1

5. 2-isopropylmalate hydratase (IPPMIb), EC 4.2.1.33
   2-Isopropylmaleate + H2O <-> 3-Carboxy-3-hydroxy-4-methylpentanoate  (cytosol)
   Genes: (WP_077712984.1 and WP_077712985.1) or (WP_077712985.1 and WP_077714803.1) or (WP_077712985.1 and WP_077714804.1)

6. Valine transaminase (VALTA), EC 2.6.1.6
   2-Oxoglutarate + L-Valine <-> 3-Methyl-2-oxobutanoate + L-Glutamate  (cytosol)
   Genes: WP_077714567.1

7. Isoleucine transaminase (ILETA), EC 2.6.1.42
   2-Oxoglutarate + L-Isoleucine <-> (S)-3-Methyl-2-oxopentanoate + L-Glutamate  (cytosol)
   Genes: WP_077714567.1

8. Leucine transaminase (LEUTA), EC 2.6.1.67
   2-Oxoglutarate + L-Leucine <-> 4-Methyl-2-oxopentanoate + L-Glutamate  (cytosol)
   Genes: WP_077714567.1

9. 3-isopropylmalate dehydrogenase (IPMD), EC 1.1.1.85
   3-Carboxy-2-hydroxy-4-methylpentanoate + NAD+ -> 3-Carboxy-4-methyl-2-oxopentanoate + H+ + NADH  (cytosol)
   Genes: WP_077712986.1

10. 2-Oxo-4-methyl-3-carboxypentanoate decarboxylation (OMCDC), EC 1.1.1.85
   3-Carboxy-4-methyl-2-oxopentanoate + H+ -> 4-Methyl-2-oxopentanoate + CO2  (cytosol)
   Genes: WP_077712986.1 (can also be spontaneous)

11. 3-isopropylmalate dehydratase (IPPMIa), EC 4.2.1.33
   3-Carboxy-2-hydroxy-4-methylpentanoate <-> 2-Isopropylmaleate + H2O  (cytosol)
   Genes: (WP_077712984.1 and WP_077712985.1) or (WP_077712985.1 and WP_077714803.1) or (WP_077712985.1 and WP_077714804.1)

12. L-threonine deaminase (THRD_L), EC 4.3.1.19
   L-Threonine -> 2-Oxobutanoate + Ammonium  (cytosol)
   Genes: WP_077713359.1

13. 2-aceto-2-hydroxybutanoate synthase (ACHBS), EC 2.2.1.6
   2-Oxobutanoate + H+ + Pyruvate -> (S)-2-Aceto-2-hydroxybutanoate + CO2  (cytosol)
   Genes: (WP_077712979.1 and WP_077712980.1) or (WP_077712979.1 and WP_077715191.1)

14. Ketol-acid reductoisomerase (2-Acetolactate) (KARA2), EC 1.1.1.86
   (S)-2-Aceto-2-hydroxybutanoate + H+ + NADPH <-> (R)-2,3-Dihydroxy-3-methylpentanoate + NADP+  (cytosol)
   Genes: WP_077712981.1

15. Dihydroxy-acid dehydratase (2,3-dihydroxy-3-methylpentanoate) (DHAD2), EC 4.2.1.9
   (R)-2,3-Dihydroxy-3-methylpentanoate -> (S)-3-Methyl-2-oxopentanoate + H2O  (cytosol)
   Genes: WP_077712978.1